Organism: Spirodela polyrhiza
Source: MapMan bin assignment (PLAZA 5.0)

Oxygen-dependent (1):
Spipo5G0045800

Oxygen-independent (1):
Spipo4G0037900

MapMan bin: Coenzyme metabolism > tetrapyrrol biosynthesis > protoporphyrin IX formation > coproporphyrinogen III oxidase activities
Identifier: 7.12.4.2
Parent bin: Coenzyme metabolism > tetrapyrrol biosynthesis > protoporphyrin IX formation
Child terms with annotated genes: Coenzyme metabolism > tetrapyrrol biosynthesis > protoporphyrin IX formation > coproporphyrinogen III oxidase activities > oxygen-dependent coproporphyrinogen III oxidase (HemF) (1); Coenzyme metabolism > tetrapyrrol biosynthesis > protoporphyrin IX formation > coproporphyrinogen III oxidase activities > oxygen-independent coproporphyrinogen III oxidase (HemN) (1)
